A KEGG organism pathway
Organism: Sphingobacterium daejeonense (Prokaryotes > Bacteria > Bacteroidota > Sphingobacterium)
Genes are placed on KEGG's reference pathway by orthology. The organism may not use every step.

Genes:
  recJ (NCTC13534_00630): Single-stranded-DNA-specific exonuclease recJ [K07462; EC 3.1.-.-]
  NCTC13534_01706: single-stranded DNA-binding protein [K03111]
  ssb_1 (NCTC13534_04062): Helix-destabilizing protein [K03111]
  ssb_2 (NCTC13534_05088): Helix-destabilizing protein [K03111]
  recF (NCTC13534_00669): DNA replication and repair protein recF [K03629]
  recO (NCTC13534_00036): Recombination protein O [K03584]
  recR (NCTC13534_03982): Recombination protein RecR [K06187]
  recA_1 (NCTC13534_04721): Recombinase A [K03553]
  recA_2 (NCTC13534_04722): Recombinase A [K03553]
  polA (NCTC13534_05401): DNA polymerase I [K02335; EC 2.7.7.7]
  ruvA (NCTC13534_00486): Holliday junction ATP-dependent DNA helicase RuvA [K03550]
  ruvC_2 (NCTC13534_04759): Crossover junction endodeoxyribonuclease RuvC [K01159; EC 3.1.21.10]
  recG_1 (NCTC13534_00347): ATP-dependent DNA helicase recG [K03655; EC 5.6.2.4]
  NCTC13534_01668: DeoR-like helix-turn-helix domain [K03655; EC 5.6.2.4]
  dnaE_1 (NCTC13534_01340): DNA polymerase III subunit alpha [K02337; EC 2.7.7.7]
  dnaE_2 (NCTC13534_02887): DNA polymerase III subunit alpha [K02337; EC 2.7.7.7]
  dnaN (NCTC13534_00007): DNA polymerase III subunit beta [K02338; EC 2.7.7.7]
  dnaX_2 (NCTC13534_01617): DNA polymerase III subunit tau [K02343; EC 2.7.7.7]
  NCTC13534_03670: DNA polymerase III subunit delta [K02340; EC 2.7.7.7]
  dnaX_1 (NCTC13534_00006): DNA polymerase III subunit tau [K02341; EC 2.7.7.7]
  NCTC13534_02515: DNA polymerase III subunit epsilon [K02342; EC 2.7.7.7]
  dinG (NCTC13534_02976): Probable ATP-dependent helicase dinG homolog [K02342; EC 2.7.7.7]
  polC (NCTC13534_05309): DNA polymerase III polC-type [K02342; EC 2.7.7.7]
  priA (NCTC13534_04522): Primosomal protein N' [K04066; EC 5.6.2.4]

The pathway described above: Homologous recombination - Sphingobacterium daejeonense
KEGG pathway sdj03440
Class: Genetic Information Processing > Replication and repair
